Organism: Oryza glaberrima
Source: PlantRegMap (part 8 of 14)

Genes with the motif in their promoter, continued:
ORGLA04G0044300, ORGLA04G0045000, ORGLA04G0045200, ORGLA04G0045300, ORGLA04G0045400, ORGLA04G0045500, ORGLA04G0045800, ORGLA04G0046000, ORGLA04G0046200, ORGLA04G0046300, ORGLA04G0046500, ORGLA04G0046900, ORGLA04G0047100, ORGLA04G0047300, ORGLA04G0047600, ORGLA04G0047800, ORGLA04G0048000, ORGLA04G0048100, ORGLA04G0048200, ORGLA04G0048700, ORGLA04G0048800, ORGLA04G0049000, ORGLA04G0049100, ORGLA04G0049200, ORGLA04G0049500,
ORGLA04G0049800, ORGLA04G0050000, ORGLA04G0050200, ORGLA04G0050700, ORGLA04G0051500, ORGLA04G0051900, ORGLA04G0052100, ORGLA04G0052400, ORGLA04G0052600, ORGLA04G0052700, ORGLA04G0052900, ORGLA04G0053000, ORGLA04G0053300, ORGLA04G0053400, ORGLA04G0053900, ORGLA04G0054000, ORGLA04G0054200, ORGLA04G0054300, ORGLA04G0054400, ORGLA04G0055100, ORGLA04G0055800, ORGLA04G0055900, ORGLA04G0056400, ORGLA04G0056600, ORGLA04G0056700,
ORGLA04G0056900, ORGLA04G0057100, ORGLA04G0057300, ORGLA04G0057600, ORGLA04G0057900, ORGLA04G0058200, ORGLA04G0058400, ORGLA04G0058900, ORGLA04G0059400, ORGLA04G0059500, ORGLA04G0059700, ORGLA04G0059800, ORGLA04G0059900, ORGLA04G0060000, ORGLA04G0060200, ORGLA04G0060800, ORGLA04G0061300, ORGLA04G0062200, ORGLA04G0062300, ORGLA04G0062600, ORGLA04G0062700, ORGLA04G0063700, ORGLA04G0063800, ORGLA04G0064000, ORGLA04G0064500,
ORGLA04G0064600, ORGLA04G0065500, ORGLA04G0066500, ORGLA04G0067000, ORGLA04G0067200, ORGLA04G0067300, ORGLA04G0067600, ORGLA04G0067800, ORGLA04G0067900, ORGLA04G0068100, ORGLA04G0068300, ORGLA04G0068400, ORGLA04G0068500, ORGLA04G0068700, ORGLA04G0068800, ORGLA04G0068900, ORGLA04G0069000, ORGLA04G0069200, ORGLA04G0069300, ORGLA04G0069600, ORGLA04G0069800, ORGLA04G0070300, ORGLA04G0070400, ORGLA04G0070600, ORGLA04G0070900,
ORGLA04G0071500, ORGLA04G0071700, ORGLA04G0071800, ORGLA04G0071900, ORGLA04G0072000, ORGLA04G0072200, ORGLA04G0072300, ORGLA04G0072400, ORGLA04G0072600, ORGLA04G0072700, ORGLA04G0073000, ORGLA04G0073100, ORGLA04G0073300, ORGLA04G0073400, ORGLA04G0073500, ORGLA04G0073600, ORGLA04G0073800, ORGLA04G0074300, ORGLA04G0074800, ORGLA04G0075500, ORGLA04G0075800, ORGLA04G0075900, ORGLA04G0076000, ORGLA04G0076100, ORGLA04G0076500,
ORGLA04G0076600, ORGLA04G0076700, ORGLA04G0077000, ORGLA04G0077300, ORGLA04G0077400, ORGLA04G0077500, ORGLA04G0077700, ORGLA04G0077800, ORGLA04G0077900, ORGLA04G0078000, ORGLA04G0078500, ORGLA04G0078800, ORGLA04G0078900, ORGLA04G0079100, ORGLA04G0079200, ORGLA04G0079400, ORGLA04G0079600, ORGLA04G0079900, ORGLA04G0080000, ORGLA04G0080100, ORGLA04G0080200, ORGLA04G0080400, ORGLA04G0080600, ORGLA04G0080700, ORGLA04G0080800,
ORGLA04G0080900, ORGLA04G0081100, ORGLA04G0081300, ORGLA04G0081400, ORGLA04G0081500, ORGLA04G0082200, ORGLA04G0082500, ORGLA04G0082800, ORGLA04G0083200, ORGLA04G0083300, ORGLA04G0083400, ORGLA04G0084200, ORGLA04G0084600, ORGLA04G0084700, ORGLA04G0084800, ORGLA04G0085200, ORGLA04G0085300, ORGLA04G0085400, ORGLA04G0085500, ORGLA04G0085600, ORGLA04G0087000, ORGLA04G0087100, ORGLA04G0087200, ORGLA04G0087300, ORGLA04G0087600,
ORGLA04G0087900, ORGLA04G0088000, ORGLA04G0088200, ORGLA04G0088300, ORGLA04G0088600, ORGLA04G0088800, ORGLA04G0088900, ORGLA04G0089100, ORGLA04G0089200, ORGLA04G0089500, ORGLA04G0089600, ORGLA04G0089700, ORGLA04G0089900, ORGLA04G0090000, ORGLA04G0090100, ORGLA04G0090200, ORGLA04G0090300, ORGLA04G0090600, ORGLA04G0090800, ORGLA04G0091000, ORGLA04G0091100, ORGLA04G0091200, ORGLA04G0091300, ORGLA04G0091500, ORGLA04G0091600,
ORGLA04G0091800, ORGLA04G0092000, ORGLA04G0092100, ORGLA04G0092200, ORGLA04G0092300, ORGLA04G0092600, ORGLA04G0092800, ORGLA04G0093000, ORGLA04G0093100, ORGLA04G0093400, ORGLA04G0093600, ORGLA04G0094600, ORGLA04G0094700, ORGLA04G0094800, ORGLA04G0095200, ORGLA04G0095300, ORGLA04G0095500, ORGLA04G0095700, ORGLA04G0095800, ORGLA04G0095900, ORGLA04G0096000, ORGLA04G0096300, ORGLA04G0096500, ORGLA04G0096600, ORGLA04G0096800,
ORGLA04G0097100, ORGLA04G0097400, ORGLA04G0097700, ORGLA04G0097800, ORGLA04G0098000, ORGLA04G0098100, ORGLA04G0098200, ORGLA04G0098600, ORGLA04G0098700, ORGLA04G0098800, ORGLA04G0099000, ORGLA04G0099300, ORGLA04G0099500, ORGLA04G0099700, ORGLA04G0099800, ORGLA04G0099900, ORGLA04G0100100, ORGLA04G0100300, ORGLA04G0100400, ORGLA04G0100500, ORGLA04G0100700, ORGLA04G0100800, ORGLA04G0100900, ORGLA04G0101000, ORGLA04G0101100,
ORGLA04G0101300, ORGLA04G0102000, ORGLA04G0102100, ORGLA04G0102200, ORGLA04G0102300, ORGLA04G0102400, ORGLA04G0102500, ORGLA04G0102900, ORGLA04G0103000, ORGLA04G0103100, ORGLA04G0103600, ORGLA04G0103800, ORGLA04G0104000, ORGLA04G0104100, ORGLA04G0104300, ORGLA04G0104400, ORGLA04G0104500, ORGLA04G0104600, ORGLA04G0104700, ORGLA04G0104800, ORGLA04G0104900, ORGLA04G0105100, ORGLA04G0105300, ORGLA04G0105400, ORGLA04G0105800,
ORGLA04G0105900, ORGLA04G0106000, ORGLA04G0106300, ORGLA04G0106400, ORGLA04G0106500, ORGLA04G0106600, ORGLA04G0106800, ORGLA04G0106900, ORGLA04G0107000, ORGLA04G0107200, ORGLA04G0107500, ORGLA04G0107700, ORGLA04G0107800, ORGLA04G0107900, ORGLA04G0108000, ORGLA04G0108200, ORGLA04G0108400, ORGLA04G0108800, ORGLA04G0108900, ORGLA04G0109000, ORGLA04G0109500, ORGLA04G0109600, ORGLA04G0109700, ORGLA04G0109800, ORGLA04G0110300,
ORGLA04G0110400, ORGLA04G0110500, ORGLA04G0110600, ORGLA04G0110900, ORGLA04G0111000, ORGLA04G0111200, ORGLA04G0111300, ORGLA04G0111800, ORGLA04G0112000, ORGLA04G0112100, ORGLA04G0112300, ORGLA04G0112600, ORGLA04G0112800, ORGLA04G0112900, ORGLA04G0113100, ORGLA04G0113200, ORGLA04G0113900, ORGLA04G0114000, ORGLA04G0114100, ORGLA04G0114200, ORGLA04G0114300, ORGLA04G0114400, ORGLA04G0114500, ORGLA04G0114700, ORGLA04G0114800,
ORGLA04G0115000, ORGLA04G0115100, ORGLA04G0115300, ORGLA04G0115400, ORGLA04G0115700, ORGLA04G0115800, ORGLA04G0116000, ORGLA04G0116100, ORGLA04G0116300, ORGLA04G0116700, ORGLA04G0116800, ORGLA04G0116900, ORGLA04G0117400, ORGLA04G0117600, ORGLA04G0118000, ORGLA04G0118100, ORGLA04G0118500, ORGLA04G0118600, ORGLA04G0118700, ORGLA04G0118900, ORGLA04G0119000, ORGLA04G0119100, ORGLA04G0119400, ORGLA04G0119900, ORGLA04G0120200,
ORGLA04G0120500, ORGLA04G0120800, ORGLA04G0121000, ORGLA04G0121200, ORGLA04G0121300, ORGLA04G0121400, ORGLA04G0121500, ORGLA04G0121700, ORGLA04G0121800, ORGLA04G0121900, ORGLA04G0122100, ORGLA04G0122200, ORGLA04G0122300, ORGLA04G0122400, ORGLA04G0122500, ORGLA04G0122600, ORGLA04G0122700, ORGLA04G0122800, ORGLA04G0122900, ORGLA04G0123000, ORGLA04G0123600, ORGLA04G0123800, ORGLA04G0123900, ORGLA04G0124100, ORGLA04G0124200,
ORGLA04G0124500, ORGLA04G0124600, ORGLA04G0124700, ORGLA04G0124800, ORGLA04G0124900, ORGLA04G0126100, ORGLA04G0126300, ORGLA04G0126400, ORGLA04G0126500, ORGLA04G0126800, ORGLA04G0126900, ORGLA04G0127400, ORGLA04G0127800, ORGLA04G0127900, ORGLA04G0128000, ORGLA04G0128100, ORGLA04G0128200, ORGLA04G0128400, ORGLA04G0128500, ORGLA04G0128700, ORGLA04G0128800, ORGLA04G0129500, ORGLA04G0129700, ORGLA04G0129800, ORGLA04G0129900,
ORGLA04G0130000, ORGLA04G0130200, ORGLA04G0130300, ORGLA04G0130600, ORGLA04G0130700, ORGLA04G0130900, ORGLA04G0131000, ORGLA04G0131200, ORGLA04G0131300, ORGLA04G0131400, ORGLA04G0131600, ORGLA04G0131700, ORGLA04G0131800, ORGLA04G0131900, ORGLA04G0132000, ORGLA04G0132200, ORGLA04G0132300, ORGLA04G0132400, ORGLA04G0132500, ORGLA04G0133000, ORGLA04G0133100, ORGLA04G0133200, ORGLA04G0133300, ORGLA04G0133400, ORGLA04G0133500,
ORGLA04G0134000, ORGLA04G0134300, ORGLA04G0134400, ORGLA04G0134700, ORGLA04G0134800, ORGLA04G0135000, ORGLA04G0135200, ORGLA04G0135300, ORGLA04G0135400, ORGLA04G0135800, ORGLA04G0136100, ORGLA04G0136200, ORGLA04G0136300, ORGLA04G0136400, ORGLA04G0136700, ORGLA04G0136900, ORGLA04G0137000, ORGLA04G0137200, ORGLA04G0137300, ORGLA04G0137600, ORGLA04G0137700, ORGLA04G0137900, ORGLA04G0138000, ORGLA04G0138100, ORGLA04G0138200,
ORGLA04G0138300, ORGLA04G0138400, ORGLA04G0138700, ORGLA04G0138800, ORGLA04G0138900, ORGLA04G0139000, ORGLA04G0139300, ORGLA04G0139500, ORGLA04G0139700, ORGLA04G0139800, ORGLA04G0139900, ORGLA04G0140000, ORGLA04G0140200, ORGLA04G0140300, ORGLA04G0140400, ORGLA04G0140700, ORGLA04G0140800, ORGLA04G0140900, ORGLA04G0141000, ORGLA04G0141800, ORGLA04G0141900, ORGLA04G0142000, ORGLA04G0142200, ORGLA04G0142400, ORGLA04G0143700,
ORGLA04G0144000, ORGLA04G0144300, ORGLA04G0144700, ORGLA04G0144800, ORGLA04G0145000, ORGLA04G0145300, ORGLA04G0145500, ORGLA04G0145600, ORGLA04G0145700, ORGLA04G0145800, ORGLA04G0145900, ORGLA04G0146500, ORGLA04G0146600, ORGLA04G0146700, ORGLA04G0146800, ORGLA04G0146900, ORGLA04G0147400, ORGLA04G0147600, ORGLA04G0147700, ORGLA04G0147900, ORGLA04G0148200, ORGLA04G0148700, ORGLA04G0149100, ORGLA04G0149200, ORGLA04G0149300,
ORGLA04G0149400, ORGLA04G0149500, ORGLA04G0149800, ORGLA04G0150000, ORGLA04G0150100, ORGLA04G0150200, ORGLA04G0150500, ORGLA04G0150700, ORGLA04G0151200, ORGLA04G0151500, ORGLA04G0152000, ORGLA04G0152200, ORGLA04G0152300, ORGLA04G0152500, ORGLA04G0152700, ORGLA04G0152900, ORGLA04G0153000, ORGLA04G0153200, ORGLA04G0153400, ORGLA04G0153500, ORGLA04G0153600, ORGLA04G0153700, ORGLA04G0153800, ORGLA04G0153900, ORGLA04G0154100,
ORGLA04G0154200, ORGLA04G0154300, ORGLA04G0154400, ORGLA04G0154500, ORGLA04G0154600, ORGLA04G0154700, ORGLA04G0154800, ORGLA04G0154900, ORGLA04G0155100, ORGLA04G0155200, ORGLA04G0155300, ORGLA04G0155400, ORGLA04G0155600, ORGLA04G0155700, ORGLA04G0156000, ORGLA04G0156300, ORGLA04G0156600, ORGLA04G0156800, ORGLA04G0156900, ORGLA04G0157000, ORGLA04G0157300, ORGLA04G0157400, ORGLA04G0157600, ORGLA04G0157900, ORGLA04G0158000,
ORGLA04G0158200, ORGLA04G0158400, ORGLA04G0158800, ORGLA04G0158900, ORGLA04G0159200, ORGLA04G0159300, ORGLA04G0159400, ORGLA04G0159600, ORGLA04G0159700, ORGLA04G0160200, ORGLA04G0160400, ORGLA04G0160500, ORGLA04G0160700, ORGLA04G0160800, ORGLA04G0160900, ORGLA04G0161500, ORGLA04G0161600, ORGLA04G0162400, ORGLA04G0162500, ORGLA04G0162900, ORGLA04G0163000, ORGLA04G0163200, ORGLA04G0163300, ORGLA04G0163600, ORGLA04G0163700,
ORGLA04G0164000, ORGLA04G0164400, ORGLA04G0164500, ORGLA04G0164600, ORGLA04G0164700, ORGLA04G0164800, ORGLA04G0165000, ORGLA04G0165400, ORGLA04G0165500, ORGLA04G0165600, ORGLA04G0165700, ORGLA04G0165800, ORGLA04G0165900, ORGLA04G0166000, ORGLA04G0166200, ORGLA04G0166400, ORGLA04G0166600, ORGLA04G0166800, ORGLA04G0166900, ORGLA04G0167100, ORGLA04G0167300, ORGLA04G0167600, ORGLA04G0167900, ORGLA04G0168100, ORGLA04G0168800,
ORGLA04G0168900, ORGLA04G0169100, ORGLA04G0169300, ORGLA04G0169900, ORGLA04G0170400, ORGLA04G0170800, ORGLA04G0171000, ORGLA04G0171100, ORGLA04G0171200, ORGLA04G0171400, ORGLA04G0171500, ORGLA04G0171700, ORGLA04G0171800, ORGLA04G0171900, ORGLA04G0172100, ORGLA04G0172200, ORGLA04G0172400, ORGLA04G0172500, ORGLA04G0172800, ORGLA04G0173000, ORGLA04G0173100, ORGLA04G0173200, ORGLA04G0173400, ORGLA04G0173900, ORGLA04G0174100,
ORGLA04G0174300, ORGLA04G0174400, ORGLA04G0174600, ORGLA04G0174700, ORGLA04G0174800, ORGLA04G0174900, ORGLA04G0175400, ORGLA04G0175500, ORGLA04G0175600, ORGLA04G0175800, ORGLA04G0176000, ORGLA04G0176400, ORGLA04G0176600, ORGLA04G0176800, ORGLA04G0176900, ORGLA04G0177100, ORGLA04G0177400, ORGLA04G0177500, ORGLA04G0177700, ORGLA04G0178200, ORGLA04G0178300, ORGLA04G0178400, ORGLA04G0179000, ORGLA04G0179100, ORGLA04G0179200,
ORGLA04G0179400, ORGLA04G0179900, ORGLA04G0180000, ORGLA04G0180200, ORGLA04G0180300, ORGLA04G0180900, ORGLA04G0181400, ORGLA04G0181700, ORGLA04G0181800, ORGLA04G0182200, ORGLA04G0182800, ORGLA04G0182900, ORGLA04G0183000, ORGLA04G0183500, ORGLA04G0184300, ORGLA04G0184400, ORGLA04G0184500, ORGLA04G0184600, ORGLA04G0184900, ORGLA04G0185300, ORGLA04G0185500, ORGLA04G0185700, ORGLA04G0185900, ORGLA04G0186100, ORGLA04G0186400,
ORGLA04G0186700, ORGLA04G0186800, ORGLA04G0187100, ORGLA04G0187200, ORGLA04G0187300, ORGLA04G0187500, ORGLA04G0187800, ORGLA04G0188000, ORGLA04G0188200, ORGLA04G0188300, ORGLA04G0188500, ORGLA04G0189100, ORGLA04G0189400, ORGLA04G0189600, ORGLA04G0189700, ORGLA04G0189800, ORGLA04G0190100, ORGLA04G0190300, ORGLA04G0190400, ORGLA04G0190800, ORGLA04G0190900, ORGLA04G0191100, ORGLA04G0192500, ORGLA04G0192700, ORGLA04G0192800,
ORGLA04G0193200, ORGLA04G0193300, ORGLA04G0193600, ORGLA04G0193800, ORGLA04G0194100, ORGLA04G0194300, ORGLA04G0194400, ORGLA04G0194500, ORGLA04G0194700, ORGLA04G0194800, ORGLA04G0194900, ORGLA04G0195100, ORGLA04G0195200, ORGLA04G0195400, ORGLA04G0195900, ORGLA04G0196000, ORGLA04G0196100, ORGLA04G0196900, ORGLA04G0197000, ORGLA04G0197200, ORGLA04G0197500, ORGLA04G0197600, ORGLA04G0197700, ORGLA04G0198400, ORGLA04G0198800,
ORGLA04G0199000, ORGLA04G0199300, ORGLA04G0199500, ORGLA04G0199600, ORGLA04G0199700, ORGLA04G0200200, ORGLA04G0200900, ORGLA04G0201000, ORGLA04G0201100, ORGLA04G0201200, ORGLA04G0201300, ORGLA04G0201900, ORGLA04G0202000, ORGLA04G0202200, ORGLA04G0202400, ORGLA04G0202900, ORGLA04G0203100, ORGLA04G0203500, ORGLA04G0203600, ORGLA04G0204200, ORGLA04G0204500, ORGLA04G0204600, ORGLA04G0204800, ORGLA04G0205400, ORGLA04G0205700,
ORGLA04G0205900, ORGLA04G0206000, ORGLA04G0206200, ORGLA04G0206300, ORGLA04G0206500, ORGLA04G0206600, ORGLA04G0206900, ORGLA04G0207100, ORGLA04G0207300, ORGLA04G0207600, ORGLA04G0207700, ORGLA04G0207800, ORGLA04G0207900, ORGLA04G0208200, ORGLA04G0208600, ORGLA04G0209000, ORGLA04G0209100, ORGLA04G0209200, ORGLA04G0209500, ORGLA04G0209600, ORGLA04G0209700, ORGLA04G0210000, ORGLA04G0210200, ORGLA04G0210600, ORGLA04G0211000,
ORGLA04G0211100, ORGLA04G0211400, ORGLA04G0211500, ORGLA04G0211600, ORGLA04G0211700, ORGLA04G0212000, ORGLA04G0212100, ORGLA04G0212200, ORGLA04G0212400, ORGLA04G0212500, ORGLA04G0212700, ORGLA04G0212800, ORGLA04G0213500, ORGLA04G0213700, ORGLA04G0214500, ORGLA04G0214600, ORGLA04G0215000, ORGLA04G0215100, ORGLA04G0215200, ORGLA04G0215800, ORGLA04G0215900, ORGLA04G0216100, ORGLA04G0216300, ORGLA04G0216400, ORGLA04G0216500,
ORGLA04G0216600, ORGLA04G0216700, ORGLA04G0216900, ORGLA04G0217600, ORGLA04G0217800, ORGLA04G0218100, ORGLA04G0218300, ORGLA04G0218400, ORGLA04G0218700, ORGLA04G0218800, ORGLA04G0219000, ORGLA04G0219100, ORGLA04G0219400, ORGLA04G0219800, ORGLA04G0219900, ORGLA04G0220000, ORGLA04G0220100, ORGLA04G0220300, ORGLA04G0220600, ORGLA04G0220800, ORGLA04G0221000, ORGLA04G0221100, ORGLA04G0221500, ORGLA04G0221600, ORGLA04G0221700,
ORGLA04G0221900, ORGLA04G0222200, ORGLA04G0222400, ORGLA04G0222600, ORGLA04G0223300, ORGLA04G0223500, ORGLA04G0223600, ORGLA04G0223700, ORGLA04G0223800, ORGLA04G0223900, ORGLA04G0224700, ORGLA04G0225000, ORGLA04G0225100, ORGLA04G0225500, ORGLA04G0225600, ORGLA04G0225700, ORGLA04G0226000, ORGLA04G0226500, ORGLA04G0226600, ORGLA04G0226900, ORGLA04G0228100, ORGLA04G0228700, ORGLA04G0229000, ORGLA04G0229200, ORGLA04G0229500,
ORGLA04G0229600, ORGLA04G0229700, ORGLA04G0230000, ORGLA04G0230100, ORGLA04G0230200, ORGLA04G0230300, ORGLA04G0230600, ORGLA04G0230700, ORGLA04G0231100, ORGLA04G0231300, ORGLA04G0231700, ORGLA04G0231800, ORGLA04G0232200, ORGLA04G0232300, ORGLA04G0232400, ORGLA04G0232500, ORGLA04G0232600, ORGLA04G0232700, ORGLA04G0233300, ORGLA04G0233700, ORGLA04G0234100, ORGLA04G0234200, ORGLA04G0234300, ORGLA04G0234400, ORGLA04G0234600,
ORGLA04G0234700, ORGLA04G0235000, ORGLA04G0235100, ORGLA04G0235200, ORGLA04G0235300, ORGLA04G0235800, ORGLA04G0235900, ORGLA04G0236200, ORGLA04G0236600, ORGLA04G0236700, ORGLA04G0237100, ORGLA04G0237200, ORGLA04G0237400, ORGLA04G0237600, ORGLA04G0237800, ORGLA04G0238100, ORGLA04G0238200, ORGLA04G0238300, ORGLA04G0238400, ORGLA04G0238500, ORGLA04G0238700, ORGLA04G0238800, ORGLA04G0238900, ORGLA04G0239000, ORGLA04G0239100,
ORGLA04G0239300, ORGLA04G0239400, ORGLA04G0239700, ORGLA04G0239800, ORGLA04G0240000, ORGLA04G0240200, ORGLA04G0240400, ORGLA04G0240700, ORGLA04G0240900, ORGLA04G0241000, ORGLA04G0241300, ORGLA04G0241500, ORGLA04G0241800, ORGLA04G0242400, ORGLA04G0242500, ORGLA04G0242600, ORGLA04G0243000, ORGLA04G0243200, ORGLA04G0243300, ORGLA04G0243400, ORGLA04G0243500, ORGLA04G0243700, ORGLA04G0243800, ORGLA04G0243900, ORGLA04G0244300,
ORGLA04G0244500, ORGLA04G0244700, ORGLA04G0244900, ORGLA04G0245000, ORGLA04G0245100, ORGLA04G0245200, ORGLA04G0245300, ORGLA04G0245600, ORGLA04G0246100, ORGLA04G0246400, ORGLA04G0246600, ORGLA04G0246700, ORGLA04G0246900, ORGLA04G0247200, ORGLA04G0247300, ORGLA04G0247500, ORGLA04G0247600, ORGLA04G0247800, ORGLA04G0248000, ORGLA04G0248200, ORGLA04G0248300, ORGLA04G0248500, ORGLA04G0248800, ORGLA04G0249100, ORGLA04G0249300,
ORGLA04G0249400, ORGLA04G0249600, ORGLA04G0249700, ORGLA04G0249900, ORGLA04G0250700, ORGLA04G0250900, ORGLA04G0251000, ORGLA04G0251200, ORGLA04G0251300, ORGLA04G0251400, ORGLA04G0251500, ORGLA04G0251700, ORGLA04G0252000, ORGLA04G0252200, ORGLA04G0252300, ORGLA04G0252400, ORGLA04G0252600, ORGLA04G0252900, ORGLA04G0253000, ORGLA04G0253100, ORGLA04G0253300, ORGLA04G0253400, ORGLA04G0253500, ORGLA04G0253600, ORGLA04G0253700,
ORGLA04G0253800, ORGLA04G0253900, ORGLA04G0254000, ORGLA04G0254200, ORGLA04G0254400, ORGLA04G0254500, ORGLA04G0254600, ORGLA04G0254800, ORGLA04G0254900, ORGLA04G0255100, ORGLA04G0255400, ORGLA04G0255500, ORGLA04G0255600, ORGLA04G0255700, ORGLA04G0255800, ORGLA04G0255900, ORGLA04G0256000, ORGLA04G0256100, ORGLA04G0256200, ORGLA04G0256300, ORGLA04G0256600, ORGLA04G0256700, ORGLA04G0257000, ORGLA04G0257200, ORGLA04G0257400,
ORGLA04G0257600, ORGLA04G0257700, ORGLA04G0257900, ORGLA04G0258000, ORGLA04G0258300, ORGLA04G0258500, ORGLA04G0258600, ORGLA04G0258900, ORGLA04G0259100, ORGLA04G0259200, ORGLA04G0259600, ORGLA04G0259800, ORGLA04G0259900, ORGLA04G0260000, ORGLA04G0260200, ORGLA04G0260300, ORGLA04G0260500, ORGLA04G0260600, ORGLA04G0260700, ORGLA04G0260800, ORGLA04G0261200, ORGLA04G0261400, ORGLA04G0261500, ORGLA04G0261600, ORGLA04G0261800,
ORGLA04G0261900, ORGLA04G0262000, ORGLA04G0262100, ORGLA04G0262200, ORGLA04G0262300, ORGLA04G0262400, ORGLA04G0262600, ORGLA04G0262800, ORGLA04G0262900, ORGLA04G0263100, ORGLA04G0263300, ORGLA04G0263500, ORGLA04G0263600, ORGLA04G0263700, ORGLA04G0263800, ORGLA04G0264000, ORGLA04G0264100, ORGLA04G0264200, ORGLA04G0264800, ORGLA04G0264900, ORGLA04G0265000, ORGLA04G0265100, ORGLA04G0265200, ORGLA04G0265400, ORGLA04G0265500,
ORGLA04G0265600, ORGLA04G0265700, ORGLA04G0265800, ORGLA04G0266000, ORGLA04G0266100, ORGLA04G0266200, ORGLA04G0266500, ORGLA04G0266600, ORGLA04G0266900, ORGLA04G0267000, ORGLA04G0267100, ORGLA04G0267200, ORGLA04G0267500, ORGLA04G0267600, ORGLA04G0267800, ORGLA04G0268300, ORGLA04G0268400, ORGLA04G0268700, ORGLA04G0269000, ORGLA04G0269300, ORGLA04G0269800, ORGLA04G0270000, ORGLA04G0270200, ORGLA04G0270300, ORGLA04G0270500,
ORGLA04G0270800, ORGLA04G0271300, ORGLA04G0271400, ORGLA04G0271500, ORGLA04G0272200, ORGLA04G0272300, ORGLA04G0272500, ORGLA04G0273300, ORGLA04G0273400, ORGLA04G0273500, ORGLA04G0273800, ORGLA04G0273900, ORGLA04G0274500, ORGLA04G0275600, ORGLA04G0275700, ORGLA04G0276400, ORGLA04G0277000, ORGLA04G0277100, ORGLA04G0277200, ORGLA04G0277600, ORGLA04G0277700, ORGLA04G0277900, ORGLA04G0278100, ORGLA04G0278200, ORGLA04G0278300,
ORGLA04G0278400, ORGLA04G0278500, ORGLA04G0278600, ORGLA04G0278700, ORGLA04G0278800, ORGLA04G0280200, ORGLA04G0280900, ORGLA04G0281300, ORGLA04G0281500, ORGLA04G0281800, ORGLA04G0282000, ORGLA05G0000100, ORGLA05G0000200, ORGLA05G0000300, ORGLA05G0000400, ORGLA05G0000500, ORGLA05G0000600, ORGLA05G0001100, ORGLA05G0001300, ORGLA05G0001500, ORGLA05G0001700, ORGLA05G0001900, ORGLA05G0002400, ORGLA05G0002500, ORGLA05G0002900,
ORGLA05G0003100, ORGLA05G0003200, ORGLA05G0003500, ORGLA05G0003600, ORGLA05G0003700, ORGLA05G0003900, ORGLA05G0004000, ORGLA05G0004700, ORGLA05G0005000, ORGLA05G0005500, ORGLA05G0005700, ORGLA05G0005800, ORGLA05G0005900, ORGLA05G0006200, ORGLA05G0006300, ORGLA05G0006600, ORGLA05G0006900, ORGLA05G0007000, ORGLA05G0007100, ORGLA05G0007300, ORGLA05G0007400, ORGLA05G0007500, ORGLA05G0007600, ORGLA05G0008100, ORGLA05G0008200,
ORGLA05G0008300, ORGLA05G0008500, ORGLA05G0008600, ORGLA05G0008700, ORGLA05G0008900, ORGLA05G0009000, ORGLA05G0009100, ORGLA05G0009200, ORGLA05G0009300, ORGLA05G0009400, ORGLA05G0009700, ORGLA05G0010100, ORGLA05G0010200, ORGLA05G0010400, ORGLA05G0010500, ORGLA05G0010900, ORGLA05G0011000, ORGLA05G0011100, ORGLA05G0011400, ORGLA05G0011700, ORGLA05G0011800, ORGLA05G0011900, ORGLA05G0012000, ORGLA05G0012100, ORGLA05G0012200,
ORGLA05G0012300, ORGLA05G0012400, ORGLA05G0012600, ORGLA05G0012800, ORGLA05G0012900, ORGLA05G0013000, ORGLA05G0013200, ORGLA05G0013300, ORGLA05G0013400, ORGLA05G0013500, ORGLA05G0013600, ORGLA05G0013700, ORGLA05G0014000, ORGLA05G0014200, ORGLA05G0014400, ORGLA05G0014600, ORGLA05G0014700, ORGLA05G0015100, ORGLA05G0015200, ORGLA05G0015300, ORGLA05G0015400, ORGLA05G0015600, ORGLA05G0015700, ORGLA05G0016400, ORGLA05G0016500,
ORGLA05G0016600, ORGLA05G0016800, ORGLA05G0016900, ORGLA05G0017000, ORGLA05G0017700, ORGLA05G0017800, ORGLA05G0017900, ORGLA05G0018200, ORGLA05G0018400, ORGLA05G0018500, ORGLA05G0018600, ORGLA05G0018900, ORGLA05G0019300, ORGLA05G0019400, ORGLA05G0019500, ORGLA05G0019600, ORGLA05G0019700, ORGLA05G0019800, ORGLA05G0020000, ORGLA05G0020100, ORGLA05G0020200, ORGLA05G0020300, ORGLA05G0020500, ORGLA05G0021100, ORGLA05G0021200,
ORGLA05G0021300, ORGLA05G0021400, ORGLA05G0021600, ORGLA05G0021900, ORGLA05G0022200, ORGLA05G0022300, ORGLA05G0023000, ORGLA05G0023100, ORGLA05G0023200, ORGLA05G0023300, ORGLA05G0023400, ORGLA05G0023500, ORGLA05G0023700, ORGLA05G0023800, ORGLA05G0023900, ORGLA05G0024200, ORGLA05G0024400, ORGLA05G0024900, ORGLA05G0025100, ORGLA05G0025200, ORGLA05G0025300, ORGLA05G0025400, ORGLA05G0025600, ORGLA05G0025800, ORGLA05G0025900,
ORGLA05G0026400, ORGLA05G0026500, ORGLA05G0026600, ORGLA05G0026800, ORGLA05G0026900, ORGLA05G0027400, ORGLA05G0027800, ORGLA05G0027900, ORGLA05G0028100, ORGLA05G0028200, ORGLA05G0028400, ORGLA05G0028500, ORGLA05G0028600, ORGLA05G0028700, ORGLA05G0028800, ORGLA05G0028900, ORGLA05G0029100, ORGLA05G0029200, ORGLA05G0029300, ORGLA05G0029500, ORGLA05G0029600, ORGLA05G0029700, ORGLA05G0029900, ORGLA05G0030000, ORGLA05G0030200,
ORGLA05G0030300, ORGLA05G0030400, ORGLA05G0030500, ORGLA05G0030600, ORGLA05G0030700, ORGLA05G0030800, ORGLA05G0030900, ORGLA05G0031000, ORGLA05G0031200, ORGLA05G0031300, ORGLA05G0031400, ORGLA05G0031500, ORGLA05G0031600, ORGLA05G0031800, ORGLA05G0031900, ORGLA05G0032000, ORGLA05G0032100, ORGLA05G0032200, ORGLA05G0032300, ORGLA05G0032500, ORGLA05G0032700, ORGLA05G0032800, ORGLA05G0033000, ORGLA05G0033100, ORGLA05G0033200,
ORGLA05G0033300, ORGLA05G0033500, ORGLA05G0033700, ORGLA05G0033800, ORGLA05G0033900, ORGLA05G0034100, ORGLA05G0034300, ORGLA05G0034400, ORGLA05G0034600, ORGLA05G0034700, ORGLA05G0035300, ORGLA05G0035400, ORGLA05G0035500, ORGLA05G0035600, ORGLA05G0035700, ORGLA05G0035900, ORGLA05G0036100, ORGLA05G0036400, ORGLA05G0036700, ORGLA05G0036800, ORGLA05G0036900, ORGLA05G0037000, ORGLA05G0037100, ORGLA05G0037200, ORGLA05G0037700,
ORGLA05G0037800, ORGLA05G0037900, ORGLA05G0038300, ORGLA05G0038400, ORGLA05G0038800, ORGLA05G0039000, ORGLA05G0039100, ORGLA05G0039200, ORGLA05G0039300, ORGLA05G0039500, ORGLA05G0039700, ORGLA05G0039800, ORGLA05G0039900, ORGLA05G0040000, ORGLA05G0040500, ORGLA05G0040800, ORGLA05G0041500, ORGLA05G0041800, ORGLA05G0042300, ORGLA05G0042700, ORGLA05G0042900, ORGLA05G0043300, ORGLA05G0043800, ORGLA05G0044000, ORGLA05G0044100,
ORGLA05G0044400, ORGLA05G0044500, ORGLA05G0045000, ORGLA05G0045100, ORGLA05G0045200, ORGLA05G0045300, ORGLA05G0045500, ORGLA05G0045600, ORGLA05G0045700, ORGLA05G0046000, ORGLA05G0046100, ORGLA05G0046200, ORGLA05G0046300, ORGLA05G0046600, ORGLA05G0046700, ORGLA05G0047000, ORGLA05G0047200, ORGLA05G0047800, ORGLA05G0047900, ORGLA05G0048000, ORGLA05G0048100, ORGLA05G0048200, ORGLA05G0048300, ORGLA05G0048400, ORGLA05G0048500,
ORGLA05G0048600, ORGLA05G0048700, ORGLA05G0048800, ORGLA05G0049000, ORGLA05G0049100, ORGLA05G0049200, ORGLA05G0049300, ORGLA05G0049600, ORGLA05G0049700, ORGLA05G0049800, ORGLA05G0049900, ORGLA05G0050100, ORGLA05G0050300, ORGLA05G0050400, ORGLA05G0050500, ORGLA05G0050600, ORGLA05G0050700, ORGLA05G0051000, ORGLA05G0051200, ORGLA05G0051300, ORGLA05G0051500, ORGLA05G0051700, ORGLA05G0051900, ORGLA05G0052000, ORGLA05G0052100,
ORGLA05G0052200, ORGLA05G0052300, ORGLA05G0052600, ORGLA05G0052800, ORGLA05G0053100, ORGLA05G0053200, ORGLA05G0053400, ORGLA05G0053900, ORGLA05G0054000, ORGLA05G0054400, ORGLA05G0054800, ORGLA05G0054900, ORGLA05G0055100, ORGLA05G0055200, ORGLA05G0055400, ORGLA05G0055500, ORGLA05G0055600, ORGLA05G0056000, ORGLA05G0056100, ORGLA05G0056200, ORGLA05G0056300, ORGLA05G0056400, ORGLA05G0056500, ORGLA05G0057100, ORGLA05G0057200,
ORGLA05G0057500, ORGLA05G0057600, ORGLA05G0057800, ORGLA05G0057900, ORGLA05G0058000, ORGLA05G0058100, ORGLA05G0058200, ORGLA05G0058400, ORGLA05G0058700, ORGLA05G0058800, ORGLA05G0058900, ORGLA05G0059000, ORGLA05G0059200, ORGLA05G0059400, ORGLA05G0059500, ORGLA05G0059900, ORGLA05G0060100, ORGLA05G0060300, ORGLA05G0060400, ORGLA05G0060500, ORGLA05G0060600, ORGLA05G0060700, ORGLA05G0060900, ORGLA05G0061000, ORGLA05G0061100,
ORGLA05G0061500, ORGLA05G0061600, ORGLA05G0062600, ORGLA05G0062700, ORGLA05G0062900, ORGLA05G0063000, ORGLA05G0063200, ORGLA05G0063300, ORGLA05G0063500, ORGLA05G0064000, ORGLA05G0064300, ORGLA05G0064500, ORGLA05G0064600, ORGLA05G0064700, ORGLA05G0064800, ORGLA05G0064900, ORGLA05G0065200, ORGLA05G0065900, ORGLA05G0066100, ORGLA05G0066200, ORGLA05G0066400, ORGLA05G0066800, ORGLA05G0067000, ORGLA05G0067200, ORGLA05G0067400,
ORGLA05G0067600, ORGLA05G0067800, ORGLA05G0068000, ORGLA05G0068500, ORGLA05G0068600, ORGLA05G0068700, ORGLA05G0068800, ORGLA05G0069600, ORGLA05G0069700, ORGLA05G0069800, ORGLA05G0069900, ORGLA05G0070800, ORGLA05G0071000, ORGLA05G0071100, ORGLA05G0071500, ORGLA05G0071600, ORGLA05G0071900, ORGLA05G0072000, ORGLA05G0072600, ORGLA05G0073000, ORGLA05G0073200, ORGLA05G0073300, ORGLA05G0073500, ORGLA05G0073600, ORGLA05G0073700,
ORGLA05G0073900, ORGLA05G0074200, ORGLA05G0074400, ORGLA05G0074500, ORGLA05G0074600, ORGLA05G0074900, ORGLA05G0075100, ORGLA05G0075400, ORGLA05G0076400, ORGLA05G0076900, ORGLA05G0077000, ORGLA05G0077100, ORGLA05G0077200, ORGLA05G0077500, ORGLA05G0077600, ORGLA05G0077700, ORGLA05G0078100, ORGLA05G0078300, ORGLA05G0078400, ORGLA05G0078700, ORGLA05G0079000, ORGLA05G0079200, ORGLA05G0079300, ORGLA05G0079600, ORGLA05G0079700,
ORGLA05G0080900, ORGLA05G0081100, ORGLA05G0081400, ORGLA05G0081600, ORGLA05G0081700, ORGLA05G0081800, ORGLA05G0081900, ORGLA05G0082100, ORGLA05G0082400, ORGLA05G0082500, ORGLA05G0082600, ORGLA05G0082700, ORGLA05G0083100, ORGLA05G0083200, ORGLA05G0083300, ORGLA05G0083400, ORGLA05G0083500, ORGLA05G0083700, ORGLA05G0083900, ORGLA05G0084100, ORGLA05G0084500, ORGLA05G0084800, ORGLA05G0085200, ORGLA05G0085600, ORGLA05G0085700,
ORGLA05G0086400, ORGLA05G0086600, ORGLA05G0087100, ORGLA05G0087800, ORGLA05G0088400, ORGLA05G0088500, ORGLA05G0089100, ORGLA05G0089200, ORGLA05G0089300, ORGLA05G0089400, ORGLA05G0089800, ORGLA05G0090100, ORGLA05G0090200, ORGLA05G0090400, ORGLA05G0090600, ORGLA05G0090700, ORGLA05G0091000, ORGLA05G0091100, ORGLA05G0091200, ORGLA05G0091400, ORGLA05G0091800, ORGLA05G0092100, ORGLA05G0092400, ORGLA05G0092700, ORGLA05G0092900

Regulon: ORGLA02G0302700 targets
